# Nicotinate and nicotinamide metabolism - Mycolicibacterium austroafricanum
KEGG pathway maus00760
Organism: Mycolicibacterium austroafricanum (Prokaryotes > Bacteria > Actinomycetota > Mycolicibacterium)
Projected from a reference pathway through KEGG orthologs, so not all of it need apply to this organism.
Only part of this genome's gene assignments is listed here.
Class: Metabolism > Metabolism of cofactors and vitamins

## Reactions
- Iminoaspartate => Quinolinate. Quinolinate + 2 H2O + Orthophosphate <=> Iminoaspartate + Glycerone phosphate (R04292, EC 2.5.1.72). Catalysed by quinolinate synthase: nadA (JN090_13120).
- Nicotinate D-ribonucleoside <=> Nicotinate. Nicotinate D-ribonucleoside + Orthophosphate <=> Nicotinate + alpha-D-Ribose 1-phosphate + H+ (R02295, EC 2.4.2.1). Catalysed by purine-nucleoside phosphorylase: JN090_06960.
- Deamino-NAD+ => Nicotinate D-ribonucleotide. Deamino-NAD+ + H2O <=> AMP + Nicotinate D-ribonucleotide (R03004, EC 3.6.1.22). Catalysed by NAD+ diphosphatase: nudC (JN090_07925).
- NAD+ => Nicotinamide D-ribonucleotide. NAD+ + H2O <=> AMP + Nicotinamide D-ribonucleotide (R00103, EC 3.6.1.22). Catalysed by NAD+ diphosphatase: nudC.
- NAD+ <=> NADP+. NADPH + NAD+ <=> NADP+ + NADH (R00112, EC 1.6.1.1). Catalysed by NAD(P) transhydrogenase: sthA (JN090_11355).
- NAD+ <=> NADP+. NADPH + NAD+ + H+ <=> NADP+ + NADH + H+ (R13176, EC 7.1.1.1). Catalysed by proton-translocating NAD(P)+ transhydrogenase subunit beta: pntB (JN090_00620).
- Nicotinamide-beta-riboside <=> Nicotinamide. Nicotinamide-beta-riboside + Orthophosphate <=> Nicotinamide + alpha-D-Ribose 1-phosphate (R02294, EC 2.4.2.1). Catalysed by purine-nucleoside phosphorylase: JN090_06960.
